Organism: Citrus clementina
Source: MapMan bin assignment (PLAZA 5.0)

Genes assigned to this bin (2):
- LOC18046578 (elongation factor G-2, mitochondrial)
- LOC18047694 (elongation factor G-2, chloroplastic)

MapMan bin: Protein biosynthesis > organelle machinery > translation elongation > elongation factor (EF-G)
Identifier: 17.7.4.3
Parent bin: Protein biosynthesis > organelle machinery > translation elongation
